# beta-Lactam resistance - Persicobacter psychrovividus
KEGG pathway ppsv01501
Organism: Persicobacter psychrovividus (Prokaryotes > Bacteria > Bacteroidota > Persicobacter)
Genes are placed on KEGG's reference pathway by orthology. The organism may not use every step.
Class: Human Diseases > Drug resistance: antimicrobial

Interactions and regulation (reference wiring, genes placed by orthology)
* PEPS_29270 [nagZ] indirectly inhibits PEPS_05110 [blaI].
* beta-Lactam antibiotics inhibits mrcA_1/mrcA_2, PEPS_06960 [mrdA], ftsI and the complex of PEPS_31320 [acrB] group (PEPS_31320 [acrB], PEPS_31600 [acrB], PEPS_38560 [acrB], PEPS_45140 [acrB]) + PEPS_31330 [acrA] group (PEPS_31330 [acrA], PEPS_31610 [acrA], PEPS_38570 [acrA], PEPS_45150 [acrA]) + PEPS_03950 [tolC] group (PEPS_03950 [tolC], PEPS_10700 [tolC], PEPS_12090 [tolC], PEPS_15900 [tolC], PEPS_27210 [tolC], PEPS_33930 [tolC], PEPS_31310 [oprM], PEPS_31590 [oprM]).
* beta-Lactam antibiotics indirectly activates PEPS_22100 [ampG].
* beta-Lactam antibiotics activates PEPS_05120 [blaR1].
* PEPS_05120 [blaR1] inhibits PEPS_05110 [blaI].
* PEPS_22100 [ampG] indirectly activates PEPS_29270 [nagZ].

Genes
* PEPS_22100: MFS transporter [K08218]
* PEPS_29270: hypothetical protein [K01207; EC 3.2.1.52]
* PEPS_05120: hypothetical protein [K02172]
* PEPS_05110: transcriptional regulator [K02171]
* PEPS_31330: MexE family multidrug efflux RND transporter periplasmic adaptor subunit [K03585]
* PEPS_31610: acriflavin resistance protein [K03585]
* PEPS_38570: hemolysin secretion protein D [K03585]
* PEPS_45150: hemolysin D [K03585]
* PEPS_31320: multidrug efflux RND transporter permease subunit [K18138]
* PEPS_31600: multidrug efflux RND transporter permease subunit [K18138]
* PEPS_38560: hypothetical protein [K18138]
* PEPS_45140: multidrug transporter AcrB [K18138]
* PEPS_31310: adeC/adeK/oprM family multidrug efflux complex outer membrane factor [K18139]
* PEPS_31590: membrane protein [K18139]
* PEPS_03950: membrane protein [K12340]
* PEPS_10700: outer membrane protein [K12340]
* PEPS_12090: transporter [K12340]
* PEPS_15900: transporter [K12340]
* PEPS_27210: outer membrane protein [K12340]
* PEPS_33930: transporter [K12340]
* mrcA_1 (PEPS_06650): penicillin-binding protein 1A [K05366; EC 2.4.99.28, 3.4.16.4]
* mrcA_2 (PEPS_25100): penicillin-binding protein 1A [K05366; EC 2.4.99.28, 3.4.16.4]
* PEPS_06960: penicillin-binding protein 2 [K05515; EC 3.4.16.4]
* ftsI (PEPS_17020): penicillin-binding protein [K03587; EC 3.4.16.4]
